EMBL GEMs Enterococcus sulfureus ATCC 49903: Cell Envelope Biosynthesis
Organism: Enterococcus sulfureus ATCC 49903
111 reactions and 33 genes.
The model file names no subsystems; reactions are grouped by the subsystem or pathway that their identifiers have in BiGG, VMH, KEGG or MetaCyc, so a group may be only a fragment of its pathway.

1. 3-oxoacyl-[acyl-carrier-protein] reductase (n-C4:0), EC 1.1.1.100
   Acetoacetyl-ACP + H+ + Nicotinamide adenine dinucleotide phosphate - reduced <=> (3R)-3-Hydroxyacyl-[acyl-carrier protein] + Nicotinamide adenine dinucleotide phosphate  (cytosol)
   Genes: WP_016185526.1 or WP_016185681.1 or WP_016186311.1

2. 3-hydroxyacyl-[acyl-carrier-protein] dehydratase (n-C4:0), EC 4.2.1.58
   (3R)-3-Hydroxyacyl-[acyl-carrier protein] => But-2-enoyl-[acyl-carrier protein] + H2O  (cytosol)
   Genes: WP_016185678.1

3. Enoyl-[acyl-carrier-protein] reductase (NADH) (n-C4:0), EC 2.3.1.-
   But-2-enoyl-[acyl-carrier protein] + H+ + Nicotinamide adenine dinucleotide - reduced => Butyryl-ACP (n-C4:0ACP) + Nicotinamide adenine dinucleotide  (cytosol)
   Genes: WP_016185533.1

4. 3-oxoacyl-[acyl-carrier-protein] synthase (n-C6:0), EC 2.3.1.86
   Butyryl-ACP (n-C4:0ACP) + H+ + Malonyl-[acyl-carrier protein] => 3-Oxohexanoyl-[acyl-carrier protein] + Acyl carrier protein + CO2  (cytosol)
   Genes: WP_016185680.1 or WP_016185684.1

5. 3-oxoacyl-[acyl-carrier-protein] reductase (n-C6:0), EC 2.3.1.86
   3-Oxohexanoyl-[acyl-carrier protein] + H+ + Nicotinamide adenine dinucleotide phosphate - reduced <=> (R)-3-Hydroxyhexanoyl-[acyl-carrier protein] + Nicotinamide adenine dinucleotide phosphate  (cytosol)
   Genes: WP_016185526.1 or WP_016185681.1 or WP_016186311.1

6. 3-hydroxyacyl-[acyl-carrier-protein] dehydratase (n-C6:0), EC 4.2.1.59
   (R)-3-Hydroxyhexanoyl-[acyl-carrier protein] => H2O + Trans-Hex-2-enoyl-[acyl-carrier protein]  (cytosol)
   Genes: WP_016185678.1

7. Enoyl-[acyl-carrier-protein] reductase (NADH) (n-C6:0), EC 2.3.1.-
   H+ + Nicotinamide adenine dinucleotide - reduced + Trans-Hex-2-enoyl-[acyl-carrier protein] => Hexanoyl-ACP (n-C6:0ACP) + Nicotinamide adenine dinucleotide  (cytosol)
   Genes: WP_016185533.1

8. 3-oxoacyl-[acyl-carrier-protein] synthase (n-C8:0), EC 2.3.1.86
   H+ + Hexanoyl-ACP (n-C6:0ACP) + Malonyl-[acyl-carrier protein] => 3-Oxooctanoyl-[acyl-carrier protein] + Acyl carrier protein + CO2  (cytosol)
   Genes: WP_016185680.1 or WP_016185684.1

9. 3-oxoacyl-[acyl-carrier-protein] reductase (n-C8:0), EC 2.3.1.86
   3-Oxooctanoyl-[acyl-carrier protein] + H+ + Nicotinamide adenine dinucleotide phosphate - reduced <=> (R)-3-Hydroxyoctanoyl-[acyl-carrier protein] + Nicotinamide adenine dinucleotide phosphate  (cytosol)
   Genes: WP_016185526.1 or WP_016185681.1 or WP_016186311.1

10. 3-hydroxyacyl-[acyl-carrier-protein] dehydratase (n-C8:0), EC 4.2.1.59
   (R)-3-Hydroxyoctanoyl-[acyl-carrier protein] => H2O + Trans-Oct-2-enoyl-[acyl-carrier protein]  (cytosol)
   Genes: WP_016185678.1

11. Enoyl-[acyl-carrier-protein] reductase (NADH) (n-C8:0), EC 2.3.1.-
   H+ + Nicotinamide adenine dinucleotide - reduced + Trans-Oct-2-enoyl-[acyl-carrier protein] => Nicotinamide adenine dinucleotide + Octanoyl-ACP (n-C8:0ACP)  (cytosol)
   Genes: WP_016185533.1

12. 3-oxoacyl-[acyl-carrier-protein] synthase (n-C10:0), EC 2.3.1.86
   H+ + Malonyl-[acyl-carrier protein] + Octanoyl-ACP (n-C8:0ACP) => 3-Oxodecanoyl-[acyl-carrier protein] + Acyl carrier protein + CO2  (cytosol)
   Genes: WP_016185680.1 or WP_016185684.1

13. 3-oxoacyl-[acyl-carrier-protein] reductase (n-C10:0), EC 2.3.1.86
   3-Oxodecanoyl-[acyl-carrier protein] + H+ + Nicotinamide adenine dinucleotide phosphate - reduced <=> (R)-3-Hydroxydecanoyl-[acyl-carrier protein] + Nicotinamide adenine dinucleotide phosphate  (cytosol)
   Genes: WP_016185526.1 or WP_016185681.1 or WP_016186311.1

14. 3-hydroxyacyl-[acyl-carrier-protein] dehydratase (n-C10:0), EC 4.2.1.59
   (R)-3-Hydroxydecanoyl-[acyl-carrier protein] => H2O + Trans-Dec-2-enoyl-[acyl-carrier protein]  (cytosol)
   Genes: WP_016185678.1

15. Enoyl-[acyl-carrier-protein] reductase (NADH) (n-C10:0), EC 2.3.1.-
   H+ + Nicotinamide adenine dinucleotide - reduced + Trans-Dec-2-enoyl-[acyl-carrier protein] => Decanoyl-ACP (n-C10:0ACP) + Nicotinamide adenine dinucleotide  (cytosol)
   Genes: WP_016185533.1

16. 3-oxoacyl-[acyl-carrier-protein] synthase (n-C12:0), EC 2.3.1.86
   Decanoyl-ACP (n-C10:0ACP) + H+ + Malonyl-[acyl-carrier protein] => 3-Oxododecanoyl-[acyl-carrier protein] + Acyl carrier protein + CO2  (cytosol)
   Genes: WP_016185680.1 or WP_016185684.1

17. 3-oxoacyl-[acyl-carrier-protein] reductase (n-C12:0), EC 2.3.1.86
   3-Oxododecanoyl-[acyl-carrier protein] + H+ + Nicotinamide adenine dinucleotide phosphate - reduced <=> (R)-3-Hydroxydodecanoyl-[acyl-carrier protein] + Nicotinamide adenine dinucleotide phosphate  (cytosol)
   Genes: WP_016185526.1 or WP_016185681.1 or WP_016186311.1

18. 3-hydroxyacyl-[acyl-carrier-protein] dehydratase (n-C12:0), EC 4.2.1.59
   (R)-3-Hydroxydodecanoyl-[acyl-carrier protein] => H2O + Trans-Dodec-2-enoyl-[acyl-carrier protein]  (cytosol)
   Genes: WP_016185678.1

19. Enoyl-[acyl-carrier-protein] reductase (NADH) (n-C12:0), EC 2.3.1.-
   H+ + Nicotinamide adenine dinucleotide - reduced + Trans-Dodec-2-enoyl-[acyl-carrier protein] => Dodecanoyl-ACP (n-C12:0ACP) + Nicotinamide adenine dinucleotide  (cytosol)
   Genes: WP_016185533.1

20. 3-oxoacyl-[acyl-carrier-protein] synthase (n-C14:0), EC 2.3.1.86
   Dodecanoyl-ACP (n-C12:0ACP) + H+ + Malonyl-[acyl-carrier protein] => 3-Oxotetradecanoyl-[acyl-carrier protein] + Acyl carrier protein + CO2  (cytosol)
   Genes: WP_016185680.1 or WP_016185684.1

21. 3-oxoacyl-[acyl-carrier-protein] reductase (n-C14:0), EC 2.3.1.86
   3-Oxotetradecanoyl-[acyl-carrier protein] + H+ + Nicotinamide adenine dinucleotide phosphate - reduced <=> (R)-3-Hydroxytetradecanoyl-[acyl-carrier protein] + Nicotinamide adenine dinucleotide phosphate  (cytosol)
   Genes: WP_016185526.1 or WP_016185681.1 or WP_016186311.1

22. 3-hydroxyacyl-[acyl-carrier-protein] dehydratase (n-C14:0), EC 4.2.1.59
   (R)-3-Hydroxytetradecanoyl-[acyl-carrier protein] => H2O + Trans-Tetradec-2-enoyl-[acyl-carrier protein]  (cytosol)
   Genes: WP_016185678.1

23. Enoyl-[acyl-carrier-protein] reductase (NADH) (n-C14:0), EC 2.3.1.-
   H+ + Nicotinamide adenine dinucleotide - reduced + Trans-Tetradec-2-enoyl-[acyl-carrier protein] => Myristoyl-ACP (n-C14:0ACP) + Nicotinamide adenine dinucleotide  (cytosol)
   Genes: WP_016185533.1

24. 3-oxoacyl-[acyl-carrier-protein] synthase (n-C16:0), EC 2.3.1.86
   H+ + Malonyl-[acyl-carrier protein] + Myristoyl-ACP (n-C14:0ACP) => 3-Oxohexadecanoyl-[acyl-carrier protein] + Acyl carrier protein + CO2  (cytosol)
   Genes: WP_016185680.1 or WP_016185684.1

25. 3-oxoacyl-[acyl-carrier-protein] reductase (n-C16:0), EC 2.3.1.86
   3-Oxohexadecanoyl-[acyl-carrier protein] + H+ + Nicotinamide adenine dinucleotide phosphate - reduced <=> R-3-hydroxypalmitoyl-[acyl-carrier protein] + Nicotinamide adenine dinucleotide phosphate  (cytosol)
   Genes: WP_016185526.1 or WP_016185681.1 or WP_016186311.1

26. 3-hydroxyacyl-[acyl-carrier-protein] dehydratase (n-C16:0), EC 4.2.1.59
   R-3-hydroxypalmitoyl-[acyl-carrier protein] => H2O + Trans-Hexadec-2-enoyl-[acyl-carrier protein]  (cytosol)
   Genes: WP_016185678.1

27. Enoyl-[acyl-carrier-protein] reductase (NADH) (n-C16:0), EC 1.3.1.9
   H+ + Nicotinamide adenine dinucleotide - reduced + Trans-Hexadec-2-enoyl-[acyl-carrier protein] => Nicotinamide adenine dinucleotide + Palmitoyl-ACP (n-C16:0ACP)  (cytosol)
   Genes: WP_016185533.1

28. 3-oxoacyl-[acyl-carrier-protein] synthase (n-C18:0), EC 2.3.1.41
   H+ + Malonyl-[acyl-carrier protein] + Palmitoyl-ACP (n-C16:0ACP) => 3-Oxooctadecanoyl-[acyl-carrier protein] + Acyl carrier protein + CO2  (cytosol)
   Genes: WP_016185680.1 or WP_016185684.1

29. 3-oxoacyl-[acyl-carrier-protein] reductase (n-C18:0), EC 1.1.1.100
   3-Oxooctadecanoyl-[acyl-carrier protein] + H+ + Nicotinamide adenine dinucleotide phosphate - reduced <=> (R)-3-Hydroxyoctadecanoyl-[acyl-carrier protein] + Nicotinamide adenine dinucleotide phosphate  (cytosol)
   Genes: WP_016185526.1 or WP_016185681.1 or WP_016186311.1

30. 3-hydroxyacyl-[acyl-carrier-protein] dehydratase (n-C18:0), EC 4.2.1.61
   (R)-3-Hydroxyoctadecanoyl-[acyl-carrier protein] => H2O + Trans-octadec-2-enoyl-[acyl-carrier protein]  (cytosol)
   Genes: WP_016185678.1

31. Enoyl-[acyl-carrier-protein] reductase (NADH) (n-C18:0), EC 1.3.1.9
   H+ + Nicotinamide adenine dinucleotide - reduced + Trans-octadec-2-enoyl-[acyl-carrier protein] => Nicotinamide adenine dinucleotide + Octadecanoyl-ACP (n-C18:0ACP)  (cytosol)
   Genes: WP_016185533.1

32. Enoyl-[acyl-carrier-protein] reductase (NADPH) (n-C18:0), EC 1.3.1.10
   H+ + Nicotinamide adenine dinucleotide phosphate - reduced + Trans-octadec-2-enoyl-[acyl-carrier protein] => Nicotinamide adenine dinucleotide phosphate + Octadecanoyl-ACP (n-C18:0ACP)  (cytosol)
   Genes: WP_016185533.1

33. Acyl-[acyl-carrier-protein] synthetase (n-C14:0), EC 6.2.1.20
   Acyl carrier protein + ATP + Tetradecanoate (n-C14:0) => AMP + Myristoyl-ACP (n-C14:0ACP) + Diphosphate  (cytosol)

34. Acyl-[acyl-carrier-protein] synthetase  (n-C14:1), EC 6.2.1.20
   Acyl carrier protein + ATP + Tetradecenoate (n-C14:1) => AMP + Diphosphate + Cis-tetradec-7-enoyl-[acyl-carrier protein] (n-C14:1)  (cytosol)

35. 3-oxoacyl-[acyl-carrier-protein] synthase (n-C16:1), EC 2.3.1.41
   H+ + Malonyl-[acyl-carrier protein] + Cis-tetradec-7-enoyl-[acyl-carrier protein] (n-C14:1) => 3-oxo-cis-palm-9-eoyl-[acyl-carrier protein] + Acyl carrier protein + CO2  (cytosol)
   Genes: WP_016185680.1 or WP_016185684.1

36. 3-oxoacyl-[acyl-carrier-protein] reductase (n-C16:1), EC 1.1.1.100
   3-oxo-cis-palm-9-eoyl-[acyl-carrier protein] + H+ + Nicotinamide adenine dinucleotide phosphate - reduced => (R)-3-hydroxy-cis-palm-9-eoyl-[acyl-carrier protein] + Nicotinamide adenine dinucleotide phosphate  (cytosol)
   Genes: WP_016185526.1 or WP_016185681.1 or WP_016186311.1

37. 3-hydroxyacyl-[acyl-carrier-protein] dehydratase (n-C16:1), EC 4.2.1.61
   (R)-3-hydroxy-cis-palm-9-eoyl-[acyl-carrier protein] => H2O + Trans-3-cis-9-palmitoleoyl-[acyl-carrier protein]  (cytosol)
   Genes: WP_016185678.1

38. Enoyl-[acyl-carrier-protein] reductase (NADH) (n-C16:1), EC 1.3.1.9
   H+ + Nicotinamide adenine dinucleotide - reduced + Trans-3-cis-9-palmitoleoyl-[acyl-carrier protein] => Cis-hexadec-9-enoyl-[acyl-carrier protein] (n-C16:1) + Nicotinamide adenine dinucleotide  (cytosol)
   Genes: WP_016185533.1

39. 3-oxoacyl-[acyl-carrier-protein] synthase (n-C18:1), EC 2.3.1.179
   H+ + Cis-hexadec-9-enoyl-[acyl-carrier protein] (n-C16:1) + Malonyl-[acyl-carrier protein] => 3-oxo-cis-vacc-11-enoyl-[acyl-carrier protein] + Acyl carrier protein + CO2  (cytosol)
   Genes: WP_016185680.1 or WP_016185684.1

40. 3-oxoacyl-[acyl-carrier-protein] reductase (n-C18:1), EC 1.1.1.100
   3-oxo-cis-vacc-11-enoyl-[acyl-carrier protein] + H+ + Nicotinamide adenine dinucleotide phosphate - reduced => (R)-3-hydroxy-cis-vacc-11-enoyl-[acyl-carrier protein] + Nicotinamide adenine dinucleotide phosphate  (cytosol)
   Genes: WP_016185526.1 or WP_016185681.1 or WP_016186311.1

41. 3-hydroxyacyl-[acyl-carrier-protein] dehydratase (n-C18:1), EC 4.2.1.61
   (R)-3-hydroxy-cis-vacc-11-enoyl-[acyl-carrier protein] => H2O + Trans-3-cis-11-vacceoyl-[acyl-carrier protein]  (cytosol)
   Genes: WP_016185678.1

42. Enoyl-[acyl-carrier-protein] reductase (NADH) (n-C18:1), EC 1.3.1.9
   H+ + Nicotinamide adenine dinucleotide - reduced + Trans-3-cis-11-vacceoyl-[acyl-carrier protein] => Nicotinamide adenine dinucleotide + Cis-octadec-11-enoyl-[acyl-carrier protein] (n-C18:1)  (cytosol)
   Genes: WP_016185533.1

43. Enoyl-[acyl-carrier-protein] reductase (NADPH) (n-C18:1), EC 1.3.1.10
   H+ + Nicotinamide adenine dinucleotide phosphate - reduced + Trans-3-cis-11-vacceoyl-[acyl-carrier protein] => Nicotinamide adenine dinucleotide phosphate + Cis-octadec-11-enoyl-[acyl-carrier protein] (n-C18:1)  (cytosol)
   Genes: WP_016185533.1

44. Acyl-[acyl-carrier-protein] synthetase  (n-C16:0), EC 6.2.1.20
   Acyl carrier protein + ATP + Hexadecanoate (n-C16:0) => AMP + Palmitoyl-ACP (n-C16:0ACP) + Diphosphate  (cytosol)

45. Acyl-[acyl-carrier-protein] synthetase  (n-C16:1)
   Acyl carrier protein + ATP + Hexadecenoate (n-C16:1) => AMP + Cis-hexadec-9-enoyl-[acyl-carrier protein] (n-C16:1) + Diphosphate  (cytosol)

46. Acyl-[acyl-carrier-protein] synthetase  (n-C18:1)
   Acyl carrier protein + ATP + Octadecenoate (n-C18:1) => AMP + Cis-octadec-11-enoyl-[acyl-carrier protein] (n-C18:1) + Diphosphate  (cytosol)

47. Acyl-[acyl-carrier-protein] synthetase  (n-C18:0), EC 6.2.1.20
   Acyl carrier protein + ATP + Octadecanoate (n-C18:0) => AMP + Octadecanoyl-ACP (n-C18:0ACP) + Diphosphate  (cytosol)

48. Acyl-[acyl-carrier-protein] synthetase  (n-C12:0), EC 6.2.1.
   Acyl carrier protein + ATP + Dodecanoate (n-C12:0) => AMP + Dodecanoyl-ACP (n-C12:0ACP) + Diphosphate  (cytosol)

49. Enoyl-[acyl-carrier-protein] reductase (NADPH) (n-C16:1), EC 1.3.1.10
   H+ + Nicotinamide adenine dinucleotide phosphate - reduced + Trans-3-cis-9-palmitoleoyl-[acyl-carrier protein] => Cis-hexadec-9-enoyl-[acyl-carrier protein] (n-C16:1) + Nicotinamide adenine dinucleotide phosphate  (cytosol)
   Genes: WP_016185533.1

50. Enoyl-[acyl-carrier-protein] reductase (NADPH) (n-C16:0), EC 1.3.1.10
   H+ + Nicotinamide adenine dinucleotide phosphate - reduced + Trans-Hexadec-2-enoyl-[acyl-carrier protein] => Nicotinamide adenine dinucleotide phosphate + Palmitoyl-ACP (n-C16:0ACP)  (cytosol)
   Genes: WP_016185533.1

51. Enoyl-[acyl-carrier-protein] reductase (NADPH) (n-C14:0), EC 2.3.1.86
   H+ + Nicotinamide adenine dinucleotide phosphate - reduced + Trans-Tetradec-2-enoyl-[acyl-carrier protein] => Myristoyl-ACP (n-C14:0ACP) + Nicotinamide adenine dinucleotide phosphate  (cytosol)
   Genes: WP_016185533.1

52. Enoyl-[acyl-carrier-protein] reductase (NADPH) (n-C12:0), EC 2.3.1.86
   H+ + Nicotinamide adenine dinucleotide phosphate - reduced + Trans-Dodec-2-enoyl-[acyl-carrier protein] => Dodecanoyl-ACP (n-C12:0ACP) + Nicotinamide adenine dinucleotide phosphate  (cytosol)
   Genes: WP_016185533.1

53. Enoyl-[acyl-carrier-protein] reductase (NADPH) (n-C10:0), EC 2.3.1.86
   H+ + Nicotinamide adenine dinucleotide phosphate - reduced + Trans-Dec-2-enoyl-[acyl-carrier protein] => Decanoyl-ACP (n-C10:0ACP) + Nicotinamide adenine dinucleotide phosphate  (cytosol)
   Genes: WP_016185533.1

54. Trans-2-decenoyl-ACP isomerase
   Trans-Dec-2-enoyl-[acyl-carrier protein] <=> Cis-dec-3-enoyl-[acyl-carrier protein] (n-C10:1)  (cytosol)

55. 3-oxoacyl-[acyl-carrier-protein] synthase (n-C12:1), EC 2.3.1.41
   Cis-dec-3-enoyl-[acyl-carrier protein] (n-C10:1) + H+ + Malonyl-[acyl-carrier protein] => 3-oxo-cis-dodec-5-enoyl-[acyl-carrier protein] + Acyl carrier protein + CO2  (cytosol)
   Genes: WP_016185680.1 or WP_016185684.1

56. 3-oxoacyl-[acyl-carrier-protein] reductase (n-C12:1), EC 1.1.1.100
   3-oxo-cis-dodec-5-enoyl-[acyl-carrier protein] + H+ + Nicotinamide adenine dinucleotide phosphate - reduced => (R)-3-hydroxy-cis-dodec-5-enoyl-[acyl-carrier protein] + Nicotinamide adenine dinucleotide phosphate  (cytosol)
   Genes: WP_016185526.1 or WP_016185681.1 or WP_016186311.1

57. 3-hydroxyacyl-[acyl-carrier-protein] dehydratase (n-C12:1), EC 4.2.1.61
   (R)-3-hydroxy-cis-dodec-5-enoyl-[acyl-carrier protein] => H2O + Trans-3-cis-5-dodecenoyl-[acyl-carrier protein]  (cytosol)
   Genes: WP_016185678.1

58. Enoyl-[acyl-carrier-protein] reductase (NADH) (n-C12:1), EC 1.3.1.9
   H+ + Nicotinamide adenine dinucleotide - reduced + Trans-3-cis-5-dodecenoyl-[acyl-carrier protein] => Cis-dodec-5-enoyl-[acyl-carrier protein] (n-C12:1) + Nicotinamide adenine dinucleotide  (cytosol)
   Genes: WP_016185533.1

59. 3-oxoacyl-[acyl-carrier-protein] synthase (n-C14:1), EC 2.3.1.41
   Cis-dodec-5-enoyl-[acyl-carrier protein] (n-C12:1) + H+ + Malonyl-[acyl-carrier protein] => 3-oxo-cis-myristol-7-eoyl-[acyl-carrier protein] + Acyl carrier protein + CO2  (cytosol)
   Genes: WP_016185680.1 or WP_016185684.1

60. 3-oxoacyl-[acyl-carrier-protein] reductase (n-C14:1), EC 1.1.1.100
   3-oxo-cis-myristol-7-eoyl-[acyl-carrier protein] + H+ + Nicotinamide adenine dinucleotide phosphate - reduced => (R)-3-hydroxy-cis-myristol-7-eoyl-[acyl-carrier protein] + Nicotinamide adenine dinucleotide phosphate  (cytosol)
   Genes: WP_016185526.1 or WP_016185681.1 or WP_016186311.1

61. 3-hydroxyacyl-[acyl-carrier-protein] dehydratase (n-C14:1), EC 4.2.1.61
   (R)-3-hydroxy-cis-myristol-7-eoyl-[acyl-carrier protein] => H2O + Trans-3-cis-7-myristoleoyl-[acyl-carrier protein]  (cytosol)
   Genes: WP_016185678.1

62. Enoyl-[acyl-carrier-protein] reductase (NADH) (n-C14:1), EC 1.3.1.9
   H+ + Nicotinamide adenine dinucleotide - reduced + Trans-3-cis-7-myristoleoyl-[acyl-carrier protein] => Nicotinamide adenine dinucleotide + Cis-tetradec-7-enoyl-[acyl-carrier protein] (n-C14:1)  (cytosol)
   Genes: WP_016185533.1

63. Enoyl-[acyl-carrier-protein] reductase (NADPH) (n-C14:1), EC 1.3.1.10
   H+ + Nicotinamide adenine dinucleotide phosphate - reduced + Trans-3-cis-7-myristoleoyl-[acyl-carrier protein] => Nicotinamide adenine dinucleotide phosphate + Cis-tetradec-7-enoyl-[acyl-carrier protein] (n-C14:1)  (cytosol)
   Genes: WP_016185533.1

64. Enoyl-[acyl-carrier-protein] reductase (NADPH) (n-C12:1), EC 1.3.1.10
   H+ + Nicotinamide adenine dinucleotide phosphate - reduced + Trans-3-cis-5-dodecenoyl-[acyl-carrier protein] => Cis-dodec-5-enoyl-[acyl-carrier protein] (n-C12:1) + Nicotinamide adenine dinucleotide phosphate  (cytosol)
   Genes: WP_016185533.1

65. Fatty-acyl-ACP hydrolase, EC 3.1.2.21
   H2O + Octanoyl-ACP (n-C8:0ACP) => Acyl carrier protein + H+ + Octanoate (n-C8:0)  (cytosol)

66. Enoyl-[acyl-carrier-protein] reductase (NADPH) (n-C8:0), EC 2.3.1.86
   H+ + Nicotinamide adenine dinucleotide phosphate - reduced + Trans-Oct-2-enoyl-[acyl-carrier protein] => Nicotinamide adenine dinucleotide phosphate + Octanoyl-ACP (n-C8:0ACP)  (cytosol)
   Genes: WP_016185533.1

67. Enoyl-[acyl-carrier-protein] reductase (NADPH) (n-C6:0), EC 2.3.1.86
   H+ + Nicotinamide adenine dinucleotide phosphate - reduced + Trans-Hex-2-enoyl-[acyl-carrier protein] => Hexanoyl-ACP (n-C6:0ACP) + Nicotinamide adenine dinucleotide phosphate  (cytosol)
   Genes: WP_016185533.1

68. Enoyl-[acyl-carrier-protein] reductase (NADPH) (n-C4:0), EC 2.3.1.86
   But-2-enoyl-[acyl-carrier protein] + H+ + Nicotinamide adenine dinucleotide phosphate - reduced => Butyryl-ACP (n-C4:0ACP) + Nicotinamide adenine dinucleotide phosphate  (cytosol)
   Genes: WP_016185533.1

69. D-alanine-D-alanine ligase (reversible), EC 6.3.2.4
   2 D-Alanine + ATP <=> ADP + D-Alanyl-D-alanine + H+ + Phosphate  (cytosol)
   Genes: WP_016185151.1

70. UDP-N-acetylmuramoyl-L-alanyl-D-glutamyl-meso-2,6-diaminopimeloyl-D-alanyl-D-alanine synthetase, EC 6.3.2.10
   D-Alanyl-D-alanine + ATP + UDP-N-acetylmuramoyl-L-alanyl-D-gamma-glutamyl-meso-2,6-diaminopimelate => ADP + H+ + Phosphate + UDP-N-acetylmuramoyl-L-alanyl-D-glutamyl-meso-2,6-diaminopimeloyl-D-alanyl-D-alanine  (cytosol)
   Genes: WP_016185150.1

71. Phospho-N-acetylmuramoyl-pentapeptide-transferase (meso-2,6-diaminopimelate), EC 2.7.8.13
   Undecaprenyl phosphate + UDP-N-acetylmuramoyl-L-alanyl-D-glutamyl-meso-2,6-diaminopimeloyl-D-alanyl-D-alanine => Undecaprenyl-diphospho-N-acetylmuramoyl-L-alanyl-D-glutamyl-meso-2,6-diaminopimeloyl-D-alanyl-D-alanine + UMP  (cytosol)
   Genes: WP_016184575.1

72. UDP-N-acetylglucosamine-N-acetylmuramyl-(pentapeptide)pyrophosphoryl-undecaprenol N-acetylglucosamine transferase, EC 2.4.1.227
   UDP-N-acetyl-D-glucosamine + Undecaprenyl-diphospho-N-acetylmuramoyl-L-alanyl-D-glutamyl-meso-2,6-diaminopimeloyl-D-alanyl-D-alanine => H+ + Undecaprenyl-diphospho-N-acetylmuramoyl-(N-acetylglucosamine)-L-ala-D-glu-meso-2,6-diaminopimeloyl-D-ala-D-ala + UDP  (cytosol)
   Genes: WP_016184573.1

73. PBP substrate translocator
   Undecaprenyl-diphospho-N-acetylmuramoyl-(N-acetylglucosamine)-L-ala-D-glu-meso-2,6-diaminopimeloyl-D-ala-D-ala [cytosol] <=> Undecaprenyl-diphospho-N-acetylmuramoyl-(N-acetylglucosamine)-L-ala-D-glu-meso-2,6-diaminopimeloyl-D-ala-D-ala [extracellular space]

74. Murein polymerizing transglycosylase 2 (three linked units)
   Two linked disacharide pentapeptide murein units (uncrosslinked, middle of chain) + Undecaprenyl-diphospho-N-acetylmuramoyl-(N-acetylglucosamine)-L-ala-D-glu-meso-2,6-diaminopimeloyl-D-ala-D-ala => H+ + Three linked disacharide pentapeptide murein units (uncrosslinked, middle of chain) + Undecaprenyl diphosphate  (extracellular space)
   Genes: WP_016185208.1

75. Murein crosslinking transpeptidase 1A:(A2pm->D-ala) (periplasm)
   Three linked disacharide pentapeptide murein units (uncrosslinked, middle of chain) => 2 D-Alanine + Three disacharide linked murein units (pentapeptide crosslinked tetrapeptide (A2pm->D-ala) tetrapeptide corsslinked tetrapeptide (A2pm->D-ala)) (middle of chain)  (extracellular space)
   Genes: WP_016185208.1

76. Undecaprenyl-diphosphatase (periplasm)
   H2O + Undecaprenyl diphosphate => H+ + Phosphate + Undecaprenyl phosphate  (extracellular space)
   Genes: WP_016185576.1

77. Murein polymerizing transglycosylase
   2 Undecaprenyl-diphospho-N-acetylmuramoyl-(N-acetylglucosamine)-L-ala-D-glu-meso-2,6-diaminopimeloyl-D-ala-D-ala => 2 H+ + Two linked disacharide pentapeptide murein units (uncrosslinked, middle of chain) + 2 Undecaprenyl diphosphate  (extracellular space)
   Genes: WP_016185208.1

78. Murein crosslinking transpeptidase 1A:(A2pm->D-ala) (periplasm)
   Two linked disacharide pentapeptide murein units (uncrosslinked, middle of chain) => D-Alanine + Two disacharide linked murein units, pentapeptide crosslinked tetrapeptide (A2pm->D-ala) (middle of chain)  (extracellular space)
   Genes: WP_016185208.1

79. Murein crosslinking transpeptidase 1B:(A2pm->A2pm) (periplasm)
   Two linked disacharide pentapeptide murein units (uncrosslinked, middle of chain) => D-Alanyl-D-alanine + Two disacharide linked murein units, pentapeptide corsslinked tripeptide (A2pm->A2pm) (middle of chain)  (extracellular space)
   Genes: WP_016185208.1

80. Fatty-acid-CoA ligase (tetradecenoate transport via vectoral Co-A coupling)
   ATP [cytosol] + Coenzyme A [cytosol] + H+ [periplasm] + Tetradecenoate (n-C14:1) [periplasm] => AMP [cytosol] + H+ [cytosol] + Diphosphate [cytosol] + Tetradecenoyl-CoA (n-C14:1CoA) [cytosol]

81. Fatty-acid-CoA thioesterase (tetradecenoate)
   H2O + Tetradecenoyl-CoA (n-C14:1CoA) => Coenzyme A + H+ + Tetradecenoate (n-C14:1)  (cytosol)

82. Fatty-acid-CoA ligase (hexadecenoate transport via vectoral Co-A coupling)
   ATP [cytosol] + Coenzyme A [cytosol] + H+ [periplasm] + Hexadecenoate (n-C16:1) [periplasm] => AMP [cytosol] + H+ [cytosol] + Hexadecenoyl-CoA (n-C16:1CoA) [cytosol] + Diphosphate [cytosol]

83. Fatty-acid-CoA thioesterase (hexadecenoate)
   H2O + Hexadecenoyl-CoA (n-C16:1CoA) => Coenzyme A + H+ + Hexadecenoate (n-C16:1)  (cytosol)
   Genes: WP_016184862.1

84. Glucosamine-1-phosphate N-acetyltransferase, EC 2.3.1.157
   Acetyl-CoA + D-Glucosamine 1-phosphate => N-Acetyl-D-glucosamine 1-phosphate + Coenzyme A + H+  (cytosol)
   Genes: WP_016186193.1

85. UDP-N-acetylglucosamine diphosphorylase, EC 2.7.7.23
   N-Acetyl-D-glucosamine 1-phosphate + H+ + UTP => Diphosphate + UDP-N-acetyl-D-glucosamine  (cytosol)
   Genes: WP_016186193.1

86. UDP-N-acetylglucosamine 1-carboxyvinyltransferase, EC 2.5.1.7
   Phosphoenolpyruvate + UDP-N-acetyl-D-glucosamine => Phosphate + UDP-N-acetyl-3-O-(1-carboxyvinyl)-D-glucosamine  (cytosol)
   Genes: WP_016185782.1 or WP_016185901.1

87. UDP-N-acetylenolpyruvoylglucosamine reductase, EC 1.3.1.98
   H+ + Nicotinamide adenine dinucleotide phosphate - reduced + UDP-N-acetyl-3-O-(1-carboxyvinyl)-D-glucosamine => Nicotinamide adenine dinucleotide phosphate + UDP-N-acetylmuramate  (cytosol)
   Genes: WP_016185872.1

88. UDP-N-acetylmuramoyl-L-alanine synthetase, EC 6.3.2.8
   L-Alanine + ATP + UDP-N-acetylmuramate => ADP + H+ + Phosphate + UDP-N-acetylmuramoyl-L-alanine  (cytosol)
   Genes: WP_016185515.1

89. UDP-N-acetylmuramoyl-L-alanyl-D-glutamate synthetase, EC 6.3.2.9
   ATP + D-Glutamate + UDP-N-acetylmuramoyl-L-alanine => ADP + H+ + Phosphate + UDP-N-acetylmuramoyl-L-alanyl-D-glutamate  (cytosol)
   Genes: WP_016184574.1

90. UDP-N-acetylmuramoyl-L-alanyl-D-glutamyl-meso-2,6-diaminopimelate synthetase, EC 6.3.2.13
   Meso-2,6-Diaminoheptanedioate + ATP + UDP-N-acetylmuramoyl-L-alanyl-D-glutamate => ADP + H+ + Phosphate + UDP-N-acetylmuramoyl-L-alanyl-D-gamma-glutamyl-meso-2,6-diaminopimelate  (cytosol)
   Genes: WP_016185190.1 or WP_016185214.1

91. Alpha-D-glucose cytidylyltransferase, EC 2.7.7.33
   CTP + D-Glucose 1-phosphate + H+ <=> Diphosphate + CDP-glucose  (cytosol)

92. CDP glucose 4 6 dehydratase, EC 4.2.1.45
   CDP-glucose => H2O + CDP-4-dehydro-6-deoxy-D-glucose  (cytosol)

93. CDP 4 dehydro 6 deoxyglucose reductase
   H+ + Nicotinamide adenine dinucleotide - reduced + CDP-4-dehydro-6-deoxy-D-glucose => H2O + Nicotinamide adenine dinucleotide + CDP-4-dehydro-3-6-dideoxy-D-glucose  (cytosol)

94. CDP abequose synthase
   H+ + Nicotinamide adenine dinucleotide - reduced + CDP-4-dehydro-3-6-dideoxy-D-glucose => Nicotinamide adenine dinucleotide + CDP-abequose  (cytosol)

95. Abequosyl transferase
   CDP-abequose + Undecaprenyl diphosphate galactose-rhamnose-mannose => CDP + H+ + Undecaprenyl diphosphate galactose-rhamnose-mannose-abequose  (cytosol)

96. O-antigen Acetyl-Transferase
   Acetyl-CoA + Undecaprenyl diphosphate galactose-rhamnose-mannose-abequose => Coenzyme A + Undecaprenyl diphosphate galactose-rhamnose-mannose-abequose-acetyl  (cytosol)

97. Glucose-1-phosphate thymidylyltransferase, EC 2.7.7.24
   DTTP + D-Glucose 1-phosphate + H+ => DTDPglucose + Diphosphate  (cytosol)
   Genes: WP_016185310.1

98. DTDPglucose 4,6-dehydratase, EC 4.2.1.46
   DTDPglucose => DTDP-4-dehydro-6-deoxy-D-glucose + H2O  (cytosol)
   Genes: WP_016185312.1

99. DTDP-4-dehydrorhamnose 3,5-epimerase, EC 5.1.3.13
   DTDP-4-dehydro-6-deoxy-D-glucose => DTDP-4-dehydro-6-deoxy-L-mannose  (cytosol)
   Genes: WP_035020771.1

100. DTDP-4-dehydrorhamnose reductase, EC 1.1.1.133
   DTDP-4-dehydro-6-deoxy-L-mannose + H+ + Nicotinamide adenine dinucleotide phosphate - reduced => DTDP-L-rhamnose + Nicotinamide adenine dinucleotide phosphate  (cytosol)
   Genes: WP_016185313.1

101. Rhamnosyl transferase
   DTDP-L-rhamnose + Undecaprenyl diphosphate galactose => DTDP + H+ + Undecaprenyl diphosphate galactose-rhamnose  (cytosol)

102. Mannosyl transferase
   GDP-D-mannose + Undecaprenyl diphosphate galactose-rhamnose => GDP + H+ + Undecaprenyl diphosphate galactose-rhamnose-mannose  (cytosol)

103. UTP-glucose-1-phosphate uridylyltransferase (irreversible), EC 2.7.7.9
   D-Glucose 1-phosphate + H+ + UTP => Diphosphate + UDPglucose  (cytosol)
   Genes: WP_016184727.1 or WP_016185264.1

104. UDPglucose 6-dehydrogenase, EC 1.1.1.22
   H2O + 2 Nicotinamide adenine dinucleotide + UDPglucose => 3 H+ + 2 Nicotinamide adenine dinucleotide - reduced + UDP-D-glucuronate  (cytosol)
   Genes: WP_016184726.1

105. Glutamine-fructose-6-phosphate transaminase, EC 2.6.1.16
   D-Fructose 6-phosphate + L-Glutamine => D-Glucosamine 6-phosphate + L-Glutamate  (cytosol)
   Genes: WP_016186582.1

106. Phosphoglucosamine mutase, EC 5.4.2.10
   D-Glucosamine 1-phosphate <=> D-Glucosamine 6-phosphate  (cytosol)
   Genes: WP_016185625.1

107. Glutamate racemase, EC 5.1.1.3
   D-Glutamate <=> L-Glutamate  (cytosol)
   Genes: WP_016185538.1

108. Mannose-1-phosphate guanylyltransferase (GDP), EC 2.7.7.22
   GDP + H+ + D-Mannose 1-phosphate => GDP-D-mannose + Phosphate  (cytosol)

109. Myo-inositol 1-phosphatase, EC 3.1.3.25
   H2O + 1D-myo-Inositol 1-phosphate => Myo-Inositol + Phosphate  (cytosol)
   Genes: WP_016185396.1

110. Undecaprenyl-diphosphatase
   H2O + Undecaprenyl diphosphate => H+ + Phosphate + Undecaprenyl phosphate  (cytosol)
   Genes: WP_016185576.1

111. Undecaprenol-phosphate galactosephosphotransferase
   2 H+ + Undecaprenyl phosphate + UDPgalactose => UMP + Undecaprenyl diphosphate galactose  (cytosol)

Genes: WP_016185678.1, WP_016185526.1, WP_016185681.1, WP_016186311.1, WP_016185680.1, WP_016185684.1, WP_016185151.1, WP_016185533.1, WP_016184862.1, WP_016186193.1, WP_016185310.1, WP_016184727.1, WP_016185264.1, WP_016186582.1, WP_016185538.1, WP_016185208.1, WP_016185396.1, WP_016184575.1, WP_016185625.1, WP_035020771.1, WP_016185313.1, WP_016185312.1, WP_016185190.1, WP_016185214.1, WP_016185782.1, WP_016185901.1, WP_016184573.1, WP_016184574.1, WP_016185515.1, WP_016185872.1, WP_016185576.1, WP_016184726.1, WP_016185150.1